# LOC103849419 targets (part 1 of 2)

Organism: Brassica rapa
Source: PlantRegMap

Genes with the motif in their promoter (3841):
LOC103827505, LOC103827515, LOC103827526, LOC103827533, LOC103827541, LOC103827543, LOC103827555, LOC103827559, LOC103827573, LOC103827600, LOC103827608, LOC103827616, LOC103827626, LOC103827627, LOC103827638, LOC103827676, LOC103827735, LOC103827745, LOC103827790, LOC103827810, LOC103827829, LOC103827837, LOC103827838, LOC103827874, LOC103827879,
LOC103827885, LOC103827924, LOC103827938, LOC103827950, LOC103827954, LOC103827958, LOC103827964, LOC103827977, LOC103827987, LOC103828023, LOC103828051, LOC103828093, LOC103828105, LOC103828109, LOC103828113, LOC103828120, LOC103828137, LOC103828147, LOC103828148, LOC103828169, LOC103828172, LOC103828187, LOC103828188, LOC103828213, LOC103828233,
LOC103828266, LOC103828276, LOC103828285, LOC103828287, LOC103828340, LOC103828343, LOC103828346, LOC103828365, LOC103828391, LOC103828393, LOC103828407, LOC103828434, LOC103828453, LOC103828455, LOC103828476, LOC103828477, LOC103828485, LOC103828498, LOC103828507, LOC103828513, LOC103828538, LOC103828547, LOC103828548, LOC103828555, LOC103828556,
LOC103828558, LOC103828565, LOC103828577, LOC103828585, LOC103828592, LOC103828635, LOC103828652, LOC103828657, LOC103828668, LOC103828721, LOC103828733, LOC103828736, LOC103828805, LOC103828814, LOC103828817, LOC103828829, LOC103828836, LOC103828837, LOC103828838, LOC103828868, LOC103828885, LOC103828898, LOC103828902, LOC103828928, LOC103828930,
LOC103828945, LOC103828948, LOC103828961, LOC103828962, LOC103828964, LOC103828995, LOC103829004, LOC103829007, LOC103829051, LOC103829063, LOC103829075, LOC103829081, LOC103829085, LOC103829091, LOC103829097, LOC103829106, LOC103829109, LOC103829116, LOC103829119, LOC103829121, LOC103829125, LOC103829148, LOC103829151, LOC103829152, LOC103829164,
LOC103829186, LOC103829196, LOC103829205, LOC103829209, LOC103829244, LOC103829272, LOC103829275, LOC103829296, LOC103829309, LOC103829313, LOC103829334, LOC103829368, LOC103829396, LOC103829422, LOC103829425, LOC103829432, LOC103829453, LOC103829454, LOC103829455, LOC103829456, LOC103829517, LOC103829522, LOC103829527, LOC103829530, LOC103829537,
LOC103829546, LOC103829558, LOC103829597, LOC103829603, LOC103829636, LOC103829642, LOC103829668, LOC103829670, LOC103829705, LOC103829718, LOC103829770, LOC103829820, LOC103829825, LOC103829828, LOC103829841, LOC103829876, LOC103829890, LOC103829893, LOC103829903, LOC103829909, LOC103829933, LOC103829941, LOC103829942, LOC103829952, LOC103829955,
LOC103829958, LOC103829980, LOC103829989, LOC103830002, LOC103830012, LOC103830032, LOC103830044, LOC103830064, LOC103830093, LOC103830119, LOC103830122, LOC103830124, LOC103830135, LOC103830141, LOC103830144, LOC103830146, LOC103830147, LOC103830172, LOC103830178, LOC103830179, LOC103830196, LOC103830210, LOC103830254, LOC103830261, LOC103830270,
LOC103830271, LOC103830281, LOC103830284, LOC103830295, LOC103830322, LOC103830329, LOC103830344, LOC103830358, LOC103830367, LOC103830370, LOC103830372, LOC103830395, LOC103830397, LOC103830398, LOC103830399, LOC103830400, LOC103830438, LOC103830444, LOC103830447, LOC103830448, LOC103830450, LOC103830476, LOC103830478, LOC103830501, LOC103830527,
LOC103830535, LOC103830543, LOC103830582, LOC103830590, LOC103830592, LOC103830622, LOC103830632, LOC103830654, LOC103830659, LOC103830685, LOC103830704, LOC103830713, LOC103830723, LOC103830728, LOC103830735, LOC103830755, LOC103830759, LOC103830761, LOC103830762, LOC103830806, LOC103830808, LOC103830828, LOC103830831, LOC103830859, LOC103830872,
LOC103830888, LOC103830890, LOC103830892, LOC103830938, LOC103830945, LOC103830974, LOC103830979, LOC103830982, LOC103830986, LOC103830987, LOC103831004, LOC103831007, LOC103831018, LOC103831039, LOC103831045, LOC103831046, LOC103831053, LOC103831065, LOC103831094, LOC103831098, LOC103831113, LOC103831134, LOC103831147, LOC103831150, LOC103831181,
LOC103831211, LOC103831212, LOC103831220, LOC103831242, LOC103831244, LOC103831258, LOC103831287, LOC103831316, LOC103831350, LOC103831380, LOC103831396, LOC103831397, LOC103831460, LOC103831498, LOC103831514, LOC103831530, LOC103831542, LOC103831544, LOC103831560, LOC103831575, LOC103831576, LOC103831595, LOC103831611, LOC103831639, LOC103831648,
LOC103831658, LOC103831669, LOC103831677, LOC103831682, LOC103831683, LOC103831688, LOC103831694, LOC103831697, LOC103831704, LOC103831720, LOC103831756, LOC103831764, LOC103831784, LOC103831803, LOC103831819, LOC103831824, LOC103831841, LOC103831849, LOC103831860, LOC103831863, LOC103831868, LOC103831899, LOC103831909, LOC103831911, LOC103831918,
LOC103831920, LOC103831923, LOC103831925, LOC103831943, LOC103831950, LOC103831954, LOC103831978, LOC103831979, LOC103832004, LOC103832011, LOC103832013, LOC103832015, LOC103832016, LOC103832018, LOC103832026, LOC103832037, LOC103832046, LOC103832059, LOC103832060, LOC103832065, LOC103832066, LOC103832069, LOC103832079, LOC103832088, LOC103832089,
LOC103832092, LOC103832101, LOC103832115, LOC103832148, LOC103832165, LOC103832170, LOC103832177, LOC103832189, LOC103832205, LOC103832215, LOC103832217, LOC103832225, LOC103832231, LOC103832232, LOC103832234, LOC103832242, LOC103832246, LOC103832248, LOC103832254, LOC103832276, LOC103832299, LOC103832310, LOC103832342, LOC103832347, LOC103832350,
LOC103832352, LOC103832353, LOC103832354, LOC103832368, LOC103832384, LOC103832397, LOC103832398, LOC103832425, LOC103832434, LOC103832444, LOC103832455, LOC103832457, LOC103832474, LOC103832480, LOC103832499, LOC103832510, LOC103832511, LOC103832517, LOC103832521, LOC103832540, LOC103832556, LOC103832557, LOC103832563, LOC103832576, LOC103832579,
LOC103832591, LOC103832595, LOC103832661, LOC103832712, LOC103832713, LOC103832719, LOC103832721, LOC103832734, LOC103832766, LOC103832768, LOC103832772, LOC103832789, LOC103832794, LOC103832804, LOC103832807, LOC103832815, LOC103832835, LOC103832839, LOC103832847, LOC103832871, LOC103832873, LOC103832882, LOC103832887, LOC103832939, LOC103832945,
LOC103832949, LOC103832970, LOC103833005, LOC103833072, LOC103833088, LOC103833094, LOC103833095, LOC103833108, LOC103833122, LOC103833148, LOC103833166, LOC103833167, LOC103833168, LOC103833171, LOC103833187, LOC103833190, LOC103833216, LOC103833282, LOC103833304, LOC103833309, LOC103833339, LOC103833340, LOC103833388, LOC103833399, LOC103833400,
LOC103833405, LOC103833410, LOC103833413, LOC103833414, LOC103833420, LOC103833435, LOC103833436, LOC103833450, LOC103833481, LOC103833482, LOC103833497, LOC103833503, LOC103833543, LOC103833553, LOC103833559, LOC103833566, LOC103833577, LOC103833578, LOC103833588, LOC103833599, LOC103833616, LOC103833650, LOC103833667, LOC103833675, LOC103833677,
LOC103833699, LOC103833701, LOC103833703, LOC103833712, LOC103833726, LOC103833731, LOC103833739, LOC103833745, LOC103833768, LOC103833813, LOC103833828, LOC103833834, LOC103833848, LOC103833851, LOC103833891, LOC103833892, LOC103833896, LOC103833905, LOC103833938, LOC103833955, LOC103833957, LOC103833973, LOC103833979, LOC103833989, LOC103833994,
LOC103834031, LOC103834038, LOC103834039, LOC103834045, LOC103834047, LOC103834062, LOC103834075, LOC103834093, LOC103834099, LOC103834101, LOC103834105, LOC103834111, LOC103834112, LOC103834128, LOC103834134, LOC103834135, LOC103834141, LOC103834142, LOC103834156, LOC103834196, LOC103834211, LOC103834214, LOC103834253, LOC103834277, LOC103834312,
LOC103834338, LOC103834366, LOC103834394, LOC103834395, LOC103834407, LOC103834426, LOC103834428, LOC103834439, LOC103834440, LOC103834441, LOC103834465, LOC103834493, LOC103834505, LOC103834517, LOC103834523, LOC103834543, LOC103834566, LOC103834585, LOC103834588, LOC103834625, LOC103834640, LOC103834647, LOC103834650, LOC103834664, LOC103834686,
LOC103834696, LOC103834700, LOC103834701, LOC103834752, LOC103834753, LOC103834778, LOC103834789, LOC103834790, LOC103834791, LOC103834829, LOC103834853, LOC103834858, LOC103834865, LOC103834876, LOC103834884, LOC103834918, LOC103834923, LOC103834935, LOC103834960, LOC103834982, LOC103834992, LOC103835005, LOC103835033, LOC103835053, LOC103835057,
LOC103835072, LOC103835101, LOC103835131, LOC103835132, LOC103835133, LOC103835146, LOC103835147, LOC103835161, LOC103835170, LOC103835171, LOC103835172, LOC103835177, LOC103835208, LOC103835209, LOC103835235, LOC103835238, LOC103835240, LOC103835242, LOC103835256, LOC103835262, LOC103835267, LOC103835288, LOC103835303, LOC103835304, LOC103835311,
LOC103835314, LOC103835316, LOC103835322, LOC103835351, LOC103835386, LOC103835390, LOC103835391, LOC103835398, LOC103835408, LOC103835470, LOC103835480, LOC103835484, LOC103835501, LOC103835503, LOC103835505, LOC103835524, LOC103835526, LOC103835558, LOC103835588, LOC103835598, LOC103835652, LOC103835676, LOC103835690, LOC103835733, LOC103835739,
LOC103835740, LOC103835742, LOC103835765, LOC103835768, LOC103835791, LOC103835796, LOC103835800, LOC103835812, LOC103835821, LOC103835831, LOC103835844, LOC103835853, LOC103835868, LOC103835875, LOC103835917, LOC103835951, LOC103835971, LOC103835974, LOC103836025, LOC103836027, LOC103836029, LOC103836036, LOC103836037, LOC103836038, LOC103836044,
LOC103836045, LOC103836051, LOC103836070, LOC103836086, LOC103836137, LOC103836162, LOC103836163, LOC103836184, LOC103836190, LOC103836204, LOC103836205, LOC103836219, LOC103836229, LOC103836284, LOC103836315, LOC103836316, LOC103836333, LOC103836351, LOC103836400, LOC103836401, LOC103836414, LOC103836416, LOC103836439, LOC103836440, LOC103836441,
LOC103836454, LOC103836455, LOC103836460, LOC103836465, LOC103836466, LOC103836494, LOC103836496, LOC103836512, LOC103836514, LOC103836547, LOC103836552, LOC103836565, LOC103836567, LOC103836609, LOC103836630, LOC103836638, LOC103836648, LOC103836669, LOC103836672, LOC103836686, LOC103836697, LOC103836703, LOC103836707, LOC103836716, LOC103836718,
LOC103836719, LOC103836739, LOC103836754, LOC103836756, LOC103836786, LOC103836844, LOC103836864, LOC103836876, LOC103836878, LOC103836892, LOC103836897, LOC103836907, LOC103836910, LOC103836928, LOC103836932, LOC103836944, LOC103836946, LOC103836952, LOC103836957, LOC103836958, LOC103836968, LOC103837013, LOC103837031, LOC103837042, LOC103837051,
LOC103837052, LOC103837077, LOC103837090, LOC103837103, LOC103837106, LOC103837111, LOC103837117, LOC103837122, LOC103837129, LOC103837142, LOC103837146, LOC103837169, LOC103837186, LOC103837187, LOC103837192, LOC103837216, LOC103837217, LOC103837231, LOC103837238, LOC103837268, LOC103837277, LOC103837310, LOC103837348, LOC103837349, LOC103837369,
LOC103837370, LOC103837377, LOC103837413, LOC103837434, LOC103837477, LOC103837485, LOC103837486, LOC103837488, LOC103837503, LOC103837509, LOC103837511, LOC103837525, LOC103837528, LOC103837530, LOC103837557, LOC103837569, LOC103837571, LOC103837581, LOC103837585, LOC103837596, LOC103837597, LOC103837601, LOC103837602, LOC103837603, LOC103837606,
LOC103837610, LOC103837613, LOC103837638, LOC103837662, LOC103837667, LOC103837669, LOC103837670, LOC103837685, LOC103837717, LOC103837736, LOC103837738, LOC103837741, LOC103837776, LOC103837787, LOC103837790, LOC103837803, LOC103837868, LOC103837871, LOC103837876, LOC103837904, LOC103837936, LOC103837937, LOC103837941, LOC103837947, LOC103837950,
LOC103837970, LOC103837971, LOC103837974, LOC103838005, LOC103838017, LOC103838059, LOC103838077, LOC103838090, LOC103838099, LOC103838115, LOC103838116, LOC103838118, LOC103838144, LOC103838155, LOC103838200, LOC103838203, LOC103838204, LOC103838210, LOC103838212, LOC103838227, LOC103838240, LOC103838262, LOC103838263, LOC103838265, LOC103838288,
LOC103838290, LOC103838294, LOC103838295, LOC103838297, LOC103838299, LOC103838300, LOC103838305, LOC103838340, LOC103838351, LOC103838370, LOC103838385, LOC103838394, LOC103838449, LOC103838501, LOC103838502, LOC103838511, LOC103838534, LOC103838546, LOC103838548, LOC103838559, LOC103838572, LOC103838606, LOC103838620, LOC103838647, LOC103838652,
LOC103838659, LOC103838671, LOC103838672, LOC103838674, LOC103838715, LOC103838718, LOC103838719, LOC103838774, LOC103838775, LOC103838810, LOC103838812, LOC103838813, LOC103838851, LOC103838853, LOC103838856, LOC103838881, LOC103838896, LOC103838930, LOC103838936, LOC103838939, LOC103838946, LOC103838947, LOC103838956, LOC103838959, LOC103839021,
LOC103839024, LOC103839026, LOC103839029, LOC103839039, LOC103839040, LOC103839046, LOC103839051, LOC103839067, LOC103839068, LOC103839075, LOC103839090, LOC103839096, LOC103839108, LOC103839109, LOC103839127, LOC103839141, LOC103839144, LOC103839161, LOC103839169, LOC103839174, LOC103839194, LOC103839198, LOC103839241, LOC103839260, LOC103839261,
LOC103839263, LOC103839313, LOC103839325, LOC103839370, LOC103839449, LOC103839464, LOC103839478, LOC103839489, LOC103839494, LOC103839501, LOC103839511, LOC103839555, LOC103839574, LOC103839604, LOC103839619, LOC103839626, LOC103839639, LOC103839659, LOC103839661, LOC103839709, LOC103839713, LOC103839718, LOC103839722, LOC103839723, LOC103839735,
LOC103839746, LOC103839780, LOC103839804, LOC103839813, LOC103839892, LOC103839896, LOC103839903, LOC103839946, LOC103839948, LOC103839971, LOC103839979, LOC103839986, LOC103840010, LOC103840013, LOC103840023, LOC103840033, LOC103840044, LOC103840049, LOC103840067, LOC103840096, LOC103840106, LOC103840119, LOC103840121, LOC103840132, LOC103840138,
LOC103840142, LOC103840153, LOC103840154, LOC103840155, LOC103840163, LOC103840181, LOC103840211, LOC103840219, LOC103840228, LOC103840238, LOC103840392, LOC103840424, LOC103840428, LOC103840431, LOC103840453, LOC103840480, LOC103840482, LOC103840485, LOC103840487, LOC103840490, LOC103840507, LOC103840509, LOC103840525, LOC103840527, LOC103840535,
LOC103840553, LOC103840575, LOC103840580, LOC103840585, LOC103840598, LOC103840618, LOC103840620, LOC103840630, LOC103840631, LOC103840632, LOC103840654, LOC103840660, LOC103840670, LOC103840671, LOC103840676, LOC103840678, LOC103840688, LOC103840702, LOC103840729, LOC103840737, LOC103840779, LOC103840796, LOC103840799, LOC103840802, LOC103840805,
LOC103840819, LOC103840827, LOC103840828, LOC103840845, LOC103840846, LOC103840906, LOC103840913, LOC103840922, LOC103840945, LOC103840969, LOC103840970, LOC103840971, LOC103840974, LOC103840977, LOC103840978, LOC103840990, LOC103841026, LOC103841052, LOC103841053, LOC103841059, LOC103841060, LOC103841073, LOC103841075, LOC103841104, LOC103841116,
LOC103841125, LOC103841129, LOC103841130, LOC103841150, LOC103841157, LOC103841160, LOC103841161, LOC103841175, LOC103841194, LOC103841216, LOC103841232, LOC103841233, LOC103841248, LOC103841283, LOC103841286, LOC103841287, LOC103841294, LOC103841308, LOC103841311, LOC103841319, LOC103841323, LOC103841326, LOC103841346, LOC103841366, LOC103841367,
LOC103841396, LOC103841405, LOC103841409, LOC103841412, LOC103841421, LOC103841426, LOC103841469, LOC103841472, LOC103841507, LOC103841509, LOC103841515, LOC103841529, LOC103841554, LOC103841555, LOC103841557, LOC103841567, LOC103841572, LOC103841579, LOC103841582, LOC103841584, LOC103841606, LOC103841617, LOC103841628, LOC103841652, LOC103841661,
LOC103841665, LOC103841666, LOC103841670, LOC103841689, LOC103841694, LOC103841699, LOC103841701, LOC103841705, LOC103841711, LOC103841722, LOC103841730, LOC103841731, LOC103841739, LOC103841740, LOC103841749, LOC103841764, LOC103841767, LOC103841784, LOC103841792, LOC103841801, LOC103841818, LOC103841897, LOC103841899, LOC103841908, LOC103841912,
LOC103841919, LOC103841921, LOC103841927, LOC103841933, LOC103841935, LOC103841940, LOC103841948, LOC103841991, LOC103841998, LOC103842031, LOC103842040, LOC103842045, LOC103842050, LOC103842054, LOC103842065, LOC103842082, LOC103842088, LOC103842098, LOC103842108, LOC103842112, LOC103842129, LOC103842133, LOC103842144, LOC103842148, LOC103842151,
LOC103842166, LOC103842167, LOC103842175, LOC103842177, LOC103842178, LOC103842183, LOC103842199, LOC103842200, LOC103842207, LOC103842212, LOC103842223, LOC103842224, LOC103842244, LOC103842253, LOC103842254, LOC103842255, LOC103842257, LOC103842276, LOC103842281, LOC103842283, LOC103842298, LOC103842303, LOC103842304, LOC103842315, LOC103842324,
LOC103842355, LOC103842358, LOC103842361, LOC103842374, LOC103842408, LOC103842429, LOC103842435, LOC103842441, LOC103842445, LOC103842454, LOC103842455, LOC103842458, LOC103842477, LOC103842498, LOC103842499, LOC103842508, LOC103842514, LOC103842525, LOC103842534, LOC103842536, LOC103842541, LOC103842559, LOC103842575, LOC103842588, LOC103842608,
LOC103842616, LOC103842625, LOC103842676, LOC103842686, LOC103842689, LOC103842690, LOC103842696, LOC103842698, LOC103842707, LOC103842744, LOC103842745, LOC103842759, LOC103842762, LOC103842785, LOC103842792, LOC103842799, LOC103842809, LOC103842822, LOC103842855, LOC103842862, LOC103842865, LOC103842867, LOC103842872, LOC103842878, LOC103842879,
LOC103842896, LOC103842899, LOC103842904, LOC103842928, LOC103842935, LOC103842939, LOC103842971, LOC103842973, LOC103842981, LOC103842991, LOC103843002, LOC103843008, LOC103843113, LOC103843121, LOC103843153, LOC103843155, LOC103843172, LOC103843177, LOC103843180, LOC103843204, LOC103843209, LOC103843266, LOC103843270, LOC103843274, LOC103843275,
LOC103843280, LOC103843297, LOC103843355, LOC103843356, LOC103843410, LOC103843417, LOC103843422, LOC103843424, LOC103843434, LOC103843464, LOC103843467, LOC103843489, LOC103843496, LOC103843497, LOC103843500, LOC103843505, LOC103843515, LOC103843518, LOC103843519, LOC103843528, LOC103843533, LOC103843545, LOC103843548, LOC103843550, LOC103843557,
LOC103843560, LOC103843588, LOC103843589, LOC103843591, LOC103843593, LOC103843596, LOC103843598, LOC103843608, LOC103843612, LOC103843633, LOC103843638, LOC103843642, LOC103843643, LOC103843647, LOC103843649, LOC103843654, LOC103843671, LOC103843674, LOC103843679, LOC103843684, LOC103843691, LOC103843692, LOC103843707, LOC103843729, LOC103843732,
LOC103843738, LOC103843752, LOC103843760, LOC103843765, LOC103843771, LOC103843775, LOC103843783, LOC103843786, LOC103843807, LOC103843811, LOC103843815, LOC103843816, LOC103843819, LOC103843827, LOC103843828, LOC103843854, LOC103843891, LOC103843913, LOC103843914, LOC103843955, LOC103843956, LOC103843958, LOC103843961, LOC103843969, LOC103843972,
LOC103843974, LOC103843987, LOC103844003, LOC103844014, LOC103844015, LOC103844019, LOC103844053, LOC103844064, LOC103844070, LOC103844080, LOC103844091, LOC103844092, LOC103844093, LOC103844138, LOC103844178, LOC103844196, LOC103844198, LOC103844233, LOC103844234, LOC103844258, LOC103844259, LOC103844268, LOC103844270, LOC103844310, LOC103844323,
LOC103844332, LOC103844344, LOC103844362, LOC103844367, LOC103844368, LOC103844370, LOC103844371, LOC103844378, LOC103844400, LOC103844401, LOC103844415, LOC103844426, LOC103844463, LOC103844465, LOC103844473, LOC103844506, LOC103844507, LOC103844513, LOC103844515, LOC103844532, LOC103844555, LOC103844558, LOC103844579, LOC103844582, LOC103844587,
LOC103844595, LOC103844596, LOC103844602, LOC103844603, LOC103844604, LOC103844605, LOC103844615, LOC103844620, LOC103844622, LOC103844644, LOC103844658, LOC103844672, LOC103844699, LOC103844749, LOC103844756, LOC103844776, LOC103844789, LOC103844794, LOC103844801, LOC103844805, LOC103844808, LOC103844811, LOC103844845, LOC103844868, LOC103844958,
LOC103844980, LOC103844997, LOC103845000, LOC103845001, LOC103845003, LOC103845041, LOC103845042, LOC103845047, LOC103845071, LOC103845095, LOC103845099, LOC103845106, LOC103845117, LOC103845143, LOC103845166, LOC103845181, LOC103845183, LOC103845185, LOC103845195, LOC103845218, LOC103845221, LOC103845226, LOC103845240, LOC103845241, LOC103845242,
LOC103845247, LOC103845248, LOC103845250, LOC103845253, LOC103845257, LOC103845271, LOC103845276, LOC103845297, LOC103845310, LOC103845311, LOC103845312, LOC103845328, LOC103845332, LOC103845333, LOC103845335, LOC103845343, LOC103845352, LOC103845359, LOC103845384, LOC103845399, LOC103845414, LOC103845415, LOC103845416, LOC103845434, LOC103845442,
LOC103845446, LOC103845449, LOC103845461, LOC103845464, LOC103845474, LOC103845477, LOC103845489, LOC103845525, LOC103845540, LOC103845554, LOC103845559, LOC103845563, LOC103845568, LOC103845608, LOC103845615, LOC103845617, LOC103845618, LOC103845623, LOC103845629, LOC103845630, LOC103845645, LOC103845657, LOC103845685, LOC103845700, LOC103845706,
LOC103845707, LOC103845721, LOC103845753, LOC103845757, LOC103845779, LOC103845788, LOC103845791, LOC103845801, LOC103845812, LOC103845815, LOC103845822, LOC103845825, LOC103845831, LOC103845836, LOC103845841, LOC103845855, LOC103845867, LOC103845875, LOC103845888, LOC103845891, LOC103845918, LOC103845922, LOC103845944, LOC103845954, LOC103845968,
LOC103845975, LOC103845980, LOC103846013, LOC103846018, LOC103846022, LOC103846034, LOC103846035, LOC103846072, LOC103846076, LOC103846080, LOC103846098, LOC103846101, LOC103846109, LOC103846115, LOC103846119, LOC103846149, LOC103846159, LOC103846168, LOC103846176, LOC103846188, LOC103846190, LOC103846194, LOC103846208, LOC103846215, LOC103846234,
LOC103846258, LOC103846285, LOC103846289, LOC103846293, LOC103846299, LOC103846300, LOC103846309, LOC103846328, LOC103846340, LOC103846341, LOC103846342, LOC103846367, LOC103846374, LOC103846377, LOC103846383, LOC103846389, LOC103846400, LOC103846403, LOC103846430, LOC103846452, LOC103846463, LOC103846468, LOC103846470, LOC103846490, LOC103846498,
LOC103846499, LOC103846500, LOC103846511, LOC103846514, LOC103846520, LOC103846523, LOC103846524, LOC103846569, LOC103846584, LOC103846587, LOC103846601, LOC103846607, LOC103846640, LOC103846641, LOC103846643, LOC103846651, LOC103846694, LOC103846695, LOC103846710, LOC103846753, LOC103846757, LOC103846760, LOC103846766, LOC103846769, LOC103846783,
LOC103846785, LOC103846817, LOC103846822, LOC103846843, LOC103846844, LOC103846856, LOC103846859, LOC103846873, LOC103846891, LOC103846892, LOC103846902, LOC103846904, LOC103846906, LOC103846909, LOC103846933, LOC103846943, LOC103846964, LOC103846965, LOC103846968, LOC103846975, LOC103846986, LOC103846991, LOC103847007, LOC103847030, LOC103847051,
LOC103847055, LOC103847061, LOC103847069, LOC103847073, LOC103847083, LOC103847085, LOC103847086, LOC103847087, LOC103847088, LOC103847097, LOC103847105, LOC103847121, LOC103847123, LOC103847133, LOC103847137, LOC103847139, LOC103847173, LOC103847175, LOC103847182, LOC103847184, LOC103847190, LOC103847201, LOC103847203, LOC103847204, LOC103847205,
LOC103847210, LOC103847215, LOC103847219, LOC103847225, LOC103847227, LOC103847236, LOC103847264, LOC103847272, LOC103847273, LOC103847280, LOC103847286, LOC103847290, LOC103847307, LOC103847317, LOC103847325, LOC103847331, LOC103847338, LOC103847360, LOC103847362, LOC103847366, LOC103847368, LOC103847387, LOC103847417, LOC103847419, LOC103847420,
LOC103847442, LOC103847452, LOC103847473, LOC103847475, LOC103847483, LOC103847487, LOC103847507, LOC103847515, LOC103847521, LOC103847530, LOC103847541, LOC103847555, LOC103847558, LOC103847578, LOC103847586, LOC103847598, LOC103847622, LOC103847649, LOC103847659, LOC103847662, LOC103847670, LOC103847671, LOC103847686, LOC103847690, LOC103847692,
LOC103847713, LOC103847749, LOC103847761, LOC103847769, LOC103847772, LOC103847837, LOC103847839, LOC103847841, LOC103847906, LOC103847911, LOC103847922, LOC103847942, LOC103847962, LOC103847963, LOC103847980, LOC103847982, LOC103848014, LOC103848020, LOC103848030, LOC103848033, LOC103848046, LOC103848074, LOC103848094, LOC103848101, LOC103848108,
LOC103848118, LOC103848152, LOC103848162, LOC103848180, LOC103848195, LOC103848231, LOC103848239, LOC103848245, LOC103848257, LOC103848271, LOC103848278, LOC103848292, LOC103848352, LOC103848353, LOC103848370, LOC103848400, LOC103848405, LOC103848408, LOC103848423, LOC103848425, LOC103848447, LOC103848448, LOC103848454, LOC103848455, LOC103848484,
LOC103848500, LOC103848501, LOC103848509, LOC103848510, LOC103848519, LOC103848523, LOC103848535, LOC103848545, LOC103848553, LOC103848569, LOC103848582, LOC103848590, LOC103848593, LOC103848630, LOC103848650, LOC103848659, LOC103848687, LOC103848701, LOC103848727, LOC103848731, LOC103848748, LOC103848749, LOC103848773, LOC103848774, LOC103848811,
LOC103848816, LOC103848824, LOC103848830, LOC103848837, LOC103848846, LOC103848862, LOC103848880, LOC103848881, LOC103848893, LOC103848907, LOC103848914, LOC103848934, LOC103848947, LOC103848993, LOC103849000, LOC103849038, LOC103849040, LOC103849057, LOC103849071, LOC103849073, LOC103849095, LOC103849102, LOC103849126, LOC103849134, LOC103849145,
LOC103849146, LOC103849172, LOC103849177, LOC103849191, LOC103849210, LOC103849243, LOC103849253, LOC103849254, LOC103849269, LOC103849290, LOC103849311, LOC103849357, LOC103849359, LOC103849383, LOC103849401, LOC103849417, LOC103849421, LOC103849454, LOC103849460, LOC103849467, LOC103849481, LOC103849501, LOC103849509, LOC103849537, LOC103849564,
LOC103849567, LOC103849593, LOC103849612, LOC103849615, LOC103849629, LOC103849634, LOC103849640, LOC103849642, LOC103849659, LOC103849665, LOC103849684, LOC103849696, LOC103849700, LOC103849739, LOC103849740, LOC103849753, LOC103849768, LOC103849771, LOC103849775, LOC103849779, LOC103849793, LOC103849809, LOC103849810, LOC103849823, LOC103849824,
LOC103849829, LOC103849830, LOC103849841, LOC103849855, LOC103849859, LOC103849863, LOC103849909, LOC103849925, LOC103849949, LOC103849952, LOC103849971, LOC103849980, LOC103850015, LOC103850040, LOC103850047, LOC103850054, LOC103850069, LOC103850073, LOC103850074, LOC103850077, LOC103850078, LOC103850087, LOC103850096, LOC103850098, LOC103850127,
LOC103850130, LOC103850153, LOC103850158, LOC103850165, LOC103850178, LOC103850180, LOC103850217, LOC103850219, LOC103850233, LOC103850236, LOC103850255, LOC103850269, LOC103850292, LOC103850293, LOC103850296, LOC103850308, LOC103850334, LOC103850347, LOC103850349, LOC103850353, LOC103850361, LOC103850377, LOC103850401, LOC103850402, LOC103850415,
LOC103850429, LOC103850436, LOC103850460, LOC103850466, LOC103850513, LOC103850542, LOC103850545, LOC103850550, LOC103850572, LOC103850575, LOC103850586, LOC103850595, LOC103850602, LOC103850608, LOC103850618, LOC103850620, LOC103850648, LOC103850653, LOC103850676, LOC103850680, LOC103850699, LOC103850708, LOC103850716, LOC103850721, LOC103850729,
LOC103850742, LOC103850744, LOC103850774, LOC103850780, LOC103850804, LOC103850821, LOC103850828, LOC103850843, LOC103850875, LOC103850876, LOC103850877, LOC103850883, LOC103850909, LOC103850911, LOC103850941, LOC103850953, LOC103850956, LOC103850961, LOC103850981, LOC103850985, LOC103851006, LOC103851028, LOC103851032, LOC103851052, LOC103851065,
LOC103851066, LOC103851069, LOC103851070, LOC103851073, LOC103851079, LOC103851088, LOC103851096, LOC103851114, LOC103851121, LOC103851133, LOC103851166, LOC103851177, LOC103851178, LOC103851179, LOC103851181, LOC103851183, LOC103851184, LOC103851194, LOC103851196, LOC103851208, LOC103851210, LOC103851214, LOC103851216, LOC103851228, LOC103851269
